EMBL GEMs Fimbriimonas ginsengisoli Gsoil 348: Valine, leucine, and isoleucine metabolism
Organism: Fimbriimonas ginsengisoli Gsoil 348
17 reactions and 15 genes.
The model file names no subsystems; reactions are grouped by the subsystem or pathway that their identifiers have in BiGG, VMH, KEGG or MetaCyc, so a group may be only a fragment of its pathway.

1. 3-hydroxyisobutyryl-CoA hydrolase, EC 3.1.2.4
   H2O + (S)-3-Hydroxyisobutyryl-CoA -> CoA + H+ + 3-Hydroxy-2-methylpropanoate  (cytosol)

2. Acetolactate synthase, EC 2.2.1.6
   H+ + 2 Pyruvate -> (S)-2-Acetolactate + CO2  (cytosol)
   Genes: WP_038472299.1 and WP_084178750.1

3. Ketol-acid reductoisomerase (2,3-dihydroxy-3-methylbutanoate), EC 1.1.1.86
   (R)-2,3-Dihydroxy-3-methylbutanoate + NADP+ <-> (S)-2-Acetolactate + H+ + NADPH  (cytosol)
   Genes: WP_025227746.1

4. Acyl CoA dehydrogenase  isobutyryl CoA, EC 1.3.99.2
   O2 + 2 Isobutyryl-CoA -> 2 H2O + 2 2-Methylprop-2-enoyl-CoA  (cytosol)
   Genes: WP_025228237.1 or WP_025229129.1

5. Dihydroxy-acid dehydratase (2,3-dihydroxy-3-methylbutanoate), EC 4.2.1.9
   (R)-2,3-Dihydroxy-3-methylbutanoate -> 3-Methyl-2-oxobutanoate + H2O  (cytosol)
   Genes: WP_025227741.1 or WP_038472489.1

6. 2-isopropylmalate synthase, EC 2.3.3.13
   3-Methyl-2-oxobutanoate + Acetyl-CoA + H2O -> 3-Carboxy-3-hydroxy-4-methylpentanoate + CoA + H+  (cytosol)
   Genes: WP_025228623.1

7. 2-isopropylmalate hydratase, EC 4.2.1.33
   2-Isopropylmaleate + H2O <-> 3-Carboxy-3-hydroxy-4-methylpentanoate  (cytosol)
   Genes: WP_025229690.1 or (WP_025228811.1 and WP_025229690.1)

8. Valine transaminase, EC 2.6.1.6
   2-Oxoglutarate + L-Valine <-> 3-Methyl-2-oxobutanoate + L-Glutamate  (cytosol)
   Genes: WP_025228085.1

9. Isoleucine transaminase, EC 2.6.1.42
   2-Oxoglutarate + L-Isoleucine <-> (S)-3-Methyl-2-oxopentanoate + L-Glutamate  (cytosol)
   Genes: WP_025228085.1

10. Leucine transaminase, EC 2.6.1.67
   2-Oxoglutarate + L-Leucine <-> 4-Methyl-2-oxopentanoate + L-Glutamate  (cytosol)
   Genes: WP_025228085.1

11. 3-isopropylmalate dehydrogenase, EC 1.1.1.85
   3-Carboxy-2-hydroxy-4-methylpentanoate + NAD+ -> 3-Carboxy-4-methyl-2-oxopentanoate + H+ + NADH  (cytosol)
   Genes: WP_025229583.1

12. 2-Oxo-4-methyl-3-carboxypentanoate decarboxylation, EC 1.1.1.85
   3-Carboxy-4-methyl-2-oxopentanoate + H+ -> 4-Methyl-2-oxopentanoate + CO2  (cytosol)
   Genes: WP_025229583.1 (can also be spontaneous)

13. 3-isopropylmalate dehydratase, EC 4.2.1.33
   3-Carboxy-2-hydroxy-4-methylpentanoate <-> 2-Isopropylmaleate + H2O  (cytosol)
   Genes: WP_025229690.1 or (WP_025228811.1 and WP_025229690.1)

14. L-threonine deaminase, EC 4.3.1.19
   L-Threonine -> 2-Oxobutanoate + Ammonium  (cytosol)
   Genes: WP_025228685.1 or WP_038472302.1 or WP_084179731.1

15. 2-aceto-2-hydroxybutanoate synthase, EC 2.2.1.6
   2-Oxobutanoate + H+ + Pyruvate -> (S)-2-Aceto-2-hydroxybutanoate + CO2  (cytosol)
   Genes: WP_038472299.1 and WP_084178750.1

16. Ketol-acid reductoisomerase (2-Acetolactate), EC 1.1.1.86
   (S)-2-Aceto-2-hydroxybutanoate + H+ + NADPH <-> (R)-2,3-Dihydroxy-3-methylpentanoate + NADP+  (cytosol)
   Genes: WP_025227746.1

17. Dihydroxy-acid dehydratase (2,3-dihydroxy-3-methylpentanoate), EC 4.2.1.9
   (R)-2,3-Dihydroxy-3-methylpentanoate -> (S)-3-Methyl-2-oxopentanoate + H2O  (cytosol)
   Genes: WP_025227741.1 or WP_038472489.1